L-lysine biosynthesis via AAA pathway in Rickenella mellea

Class: Amino-acid biosynthesis. Proteins placed by automatic annotation (unreviewed entries).

Sub-pathway: L-alpha-aminoadipate from 2-oxoglutarate
Step 1 of 5: homocitrate synthase (EC 2.3.3.14). Genes: BD410DRAFT_822496 (A0A4Y7PS94)
  acetyl-CoA + 2-oxoglutarate + H2O = (2R)-homocitrate + CoA + H(+) [RHEA:12929]
Step 3 of 5: homoaconitate hydratase (EC 4.2.1.36). Genes: BD410DRAFT_784613 (A0A4Y7QFG1)
  (2R,3S)-homoisocitrate = cis-homoaconitate + H2O [RHEA:15485]

Sub-pathway: L-lysine from L-alpha-aminoadipate (fungal route)
Step 1 of 3: L-aminoadipate-semialdehyde dehydrogenase (EC 1.2.1.31); L-2-aminoadipate reductase (EC 1.2.1.95). Genes: BD410DRAFT_786166 (A0A4Y7QCQ6)
  (S)-2-amino-6-oxohexanoate + NADP(+) + H2O = L-2-aminoadipate + NADPH + 2 H(+) [RHEA:12304]
  (S)-2-amino-6-oxohexanoate + AMP + diphosphate + NADP(+) = L-2-aminoadipate + NADPH + ATP + H(+) [RHEA:46936]
  (S)-2-amino-6-oxohexanoate + NAD(+) + H2O = L-2-aminoadipate + NADH + 2 H(+) [RHEA:12308]
Step 3 of 3: saccharopine dehydrogenase (NAD(+), L-lysine-forming) (EC 1.5.1.7). Genes: BD410DRAFT_757256 (A0A4Y7PGZ4), BD410DRAFT_755889 (A0A4Y7PMZ8), BD410DRAFT_759520 (A0A4Y7QN74)
  L-saccharopine + NAD(+) + H2O = L-lysine + 2-oxoglutarate + NADH + H(+) [RHEA:12440]
